Organism: Neopipo cinnamomea. Proteins placed by automatic annotation (unreviewed entries).

Sub-pathway: (R)-mevalonate from acetyl-CoA
Step 2 of 3: hydroxymethylglutaryl-CoA synthase (EC 2.3.3.10). Genes: Hmgcs2 (NEOCIN_R12662, A0A7K4QTF0), Hmgcs1 (NEOCIN_R05520, A0A7K4REG9)
  acetoacetyl-CoA + acetyl-CoA + H2O = (3S)-3-hydroxy-3-methylglutaryl-CoA + CoA + H(+) [RHEA:10188]

Pathway: (R)-mevalonate biosynthesis (metabolic intermediate biosynthesis) in Neopipo cinnamomea.
